Organism: Ziziphus jujuba
Source: PlantRegMap
Method: promoter motif matches that lie in conserved elements or pass the FunTFBS conservation filter

Targets with a functional binding site (FunTFBS) (33):
LOC107408802, LOC107420737, LOC107417142, LOC107427586, LOC107428312, LOC107418172, LOC107415370, LOC107404146, LOC107403466, LOC107425182, LOC107413497, LOC107431042, LOC107431269, LOC107418840, LOC107416581, LOC107420419, LOC107424945, LOC107414739, LOC107429393, LOC107420622, LOC107419703, LOC107423712, LOC107433236, LOC107409848, LOC107410227,
LOC107420551, LOC107430801, LOC107419490, LOC107427444, LOC107416003, LOC107406866, LOC107418459, LOC107403853

Targets with a motif in a conserved element (147):
LOC107425089, LOC107419713, LOC107406980, LOC107403534, LOC107418115, LOC107410388, LOC107417309, LOC107424145, LOC107428676, LOC107426390, LOC107404516, LOC107423464, LOC107424575, LOC107424208, LOC107433799, LOC107406579, LOC107405213, LOC107404693, LOC107412071, LOC107418278, LOC107433804, LOC107414546, LOC107435861, LOC107422988, LOC107410974,
LOC107407026, LOC107414025, LOC107424630, TRNAT-UGU, LOC107424161, LOC107415036, LOC107427794, LOC107431836, LOC107424640, LOC107403657, LOC107431523, LOC107431597, LOC107421309, LOC107430488, LOC107425024, LOC107411799, LOC107432866, LOC107423108, LOC107434239, LOC107407188, LOC107404304, LOC107422027, LOC107422049, LOC107407025, LOC107426267,
LOC107403364, LOC107418723, LOC107412610, LOC107417366, LOC107429932, LOC107418349, LOC107412415, LOC107413137, LOC107422709, LOC107433725, LOC107422199, LOC107430753, LOC107421007, LOC107433133, LOC107431069, LOC107423713, LOC107428685, LOC107432959, LOC107432751, LOC107423841, LOC107426248, LOC107410851, LOC107416521, LOC107423515, LOC107403567,
LOC107432633, LOC107418104, TRNAM-CAU, LOC107432709, LOC107410488, LOC107426216, LOC107428581, LOC107431777, LOC107421804, LOC107405180, LOC107411092, LOC107428570, LOC107425396, LOC107403530, LOC107416822, LOC107415019, LOC107416005, LOC107409608, LOC107418277, LOC107433895, LOC107434645, LOC107425633, LOC107426249, LOC107423806, LOC107433121,
LOC107413113, LOC107407099, LOC107406513, LOC107407667, LOC107432186, LOC107411075, LOC107428644, LOC107406811, LOC107421514, LOC107432423, LOC107423460, LOC107410954, LOC107422718, LOC107432603, LOC107417447, LOC107412774, LOC107432796, LOC107415037, LOC107422361, LOC107411604, LOC107421784, LOC107404506, LOC107424067, LOC107405396, LOC107412499,
LOC107433661, LOC107423191, LOC107414598, LOC107418883, LOC107418252, LOC107432410, LOC107432067, LOC107422443, LOC107426796, LOC107404709, LOC107430764, LOC107428319, LOC107411575, LOC107415195, LOC107429846, LOC107420097, LOC107421830, LOC107418709, LOC107431445, LOC107428621, LOC107406101, LOC107411913

Regulon: LOC107432655 targets
